Pseudomonas aeruginosa AR_0356
==============================

Carbohydrate-active enzymes of this genome, by CAZy family (locus or protein name [GenBank protein]).
Taxonomy ID: 287
Lineage: cellular organisms; Bacteria; Pseudomonadati; Pseudomonadota; Gammaproteobacteria; Pseudomonadales; Pseudomonadaceae; Pseudomonas; group; Pseudomonas aeruginosa
Glycoside Hydrolases (GH) in 40 proteins; GlycosylTransferases (GT) in 39 proteins; Polysaccharide Lyases (PL) in 4 proteins; Carbohydrate Esterases (CE) in 4 proteins; Auxiliary Activitys (AA) in 2 proteins; Carbohydrate-Binding Modules (CBM) in 16 proteins

GH1
  CSB93_0491 (fragment) [AVK08213.1]
  CSB93_3900 [AVK06123.1]
GH3
  CSB93_3399 [AVK03212.1]
  CSB93_4921 [AVK05626.1]
GH13
  CSB93_4388 [AVK06689.1]
  CSB93_4335 [AVK08039.1]
  CSB93_4387 (TreS) [AVK06199.1]
  CSB93_4377 (TreY) [AVK05017.1]
  CSB93_4336 [AVK05032.1]
GH18+CBM12
  CSB93_4205 (Chic1) [AVK05478.1]
GH19
  CSB93_3936 (fragment) [AVK04277.1]
  CSB93_3232 [AVK03144.1]
  CSB93_1933 [AVK07021.1]
GH23
  CSB93_3383 [AVK05272.1]
  CSB93_6599 [AVK09546.1]
  CSB93_3540 [AVK04792.1]
  CSB93_2506 [AVK07971.1]
GH23+CBM50+CBM50+CBM50
  CSB93_4730 (SafA) [AVK07096.1]
GH24
  CSB93_4754 [AVK07387.1]
  CSB93_3937 [AVK08979.1]
  CSB93_0751 (RrrD) (fragment) [AVK08482.1]
GH33
  CSB93_3686 (fragment) [AVK04142.1]
GH37
  CSB93_4129 [AVK08244.1]
GH39
  CSB93_4274 [AVK04571.1]
GH73
  CSB93_5596 (FlgJ) [AVK06338.1]
GH77
  CSB93_4376 (MalQ) [AVK03917.1]
GH102
  CSB93_5469 [AVK06357.1]
GH103
  CSB93_5511 [AVK05311.1]
  CSB93_2262 [AVK07405.1]
  CSB93_6388 [AVK03588.1]
  CSB93_2254 [AVK06550.1]
GH166+CE21
  CSB93_3315 [AVK04939.1]
GH186
  CSB93_0640 [AVK03877.1]
GHnc
  CSB93_7151 [AVK02670.1]
  CSB93_4282 [AVK03951.1]
  CSB93_3445 [AVK05964.1]
  CSB93_2255 [AVK03077.1]
GT1
  CSB93_2817 [AVK04970.1]
GT2
  CSB93_6162 [AVK04134.1]
  CSB93_0369 [AVK06636.1]
  CSB93_0559 [AVK05494.1]
  CSB93_4278 [AVK04871.1]
  CSB93_0639 [AVK03400.1]
  CSB93_2751 [AVK06575.1]
GT2+GT2
  CSB93_5584 (fragment) [AVK06880.1]
GT4
  CSB93_5902 [AVK05073.1]
  CSB93_0569 [AVK04379.1]
  CSB93_1085 [AVK03470.1]
  CSB93_4272 [AVK07282.1]
  CSB93_4273 [AVK07443.1]
  CSB93_1084 [AVK04973.1]
  CSB93_1086 [AVK06818.1]
  CSB93_3320 [AVK04346.1]
  CSB93_3079 [AVK05487.1]
  CSB93_1104 [AVK04892.1]
  CSB93_3161 (fragment) [AVK07634.1]
  CSB93_0563 [AVK03432.1]
  CSB93_6238 [AVK08851.1]
  CSB93_1103 [AVK07295.1]
  CSB93_4275 [AVK04334.1]
GT5
  CSB93_4374 (GlgA) [AVK02900.1]
GT9
  CSB93_0571 (RfaF) (fragment) [AVK06273.1]
  CSB93_1542 [AVK03839.1]
  CSB93_0570 (RfaC) [AVK07611.1]
GT19
  CSB93_2648 (LpxB) [AVK08686.1]
GT28
  CSB93_6354 (MurG) [AVK07438.1]
GT30
  CSB93_0547 [AVK04425.1]
GT35
  CSB93_4398 (GlgP) [AVK06042.1]
GT51
  CSB93_0605 [AVK05443.1]
  CSB93_1669 (MtgA) [AVK03821.1]
  CSB93_0244 (MrcB) [AVK04447.1]
GT104
  CSB93_3554 [AVK06470.1]
GT119
  CSB93_2253 (MrdB) [AVK07116.1]
  CSB93_6355 (FtsW) [AVK06952.1]
GT121
  CSB93_0558 [AVK04192.1]
GTnc
  CSB93_6489 [AVK08098.1]
PL5
  CSB93_2745 (AlgL) [AVK03994.1]
PL7
  CSB93_3730 [AVK06440.1]
  CSB93_4859 [AVK03544.1]
  CSB93_5516 [AVK05909.1]
CE4
  CSB93_5111 [AVK07770.1]
CE9
  CSB93_2513 (NagA) [AVK08076.1]
CE11
  CSB93_6348 (LpxC) [AVK07679.1]
AA10+CBM73
  CSB93_2572 (GbpA) [AVK03459.1]
  CSB93_5892 [AVK06153.1]
CBM32+CBM5+CBM5
  CSB93_5364 [AVK05629.1]
CBM48+GH13
  CSB93_4386 (GlgB) (fragment) [AVK05688.1]
  CSB93_4375 (TreZ) [AVK05796.1]
  CSB93_4379 (GlgX) [AVK06221.1]
CBM50
  CSB93_0511 [AVK05714.1]
  CSB93_1252 [AVK06506.1]
  CSB93_2668 [AVK08776.1]
  CSB93_0483 [AVK05912.1]
  CSB93_0785 [AVK05409.1]
CBMnc+CBM22
  CSB93_3718 [AVK03679.1]